Pathway: Cyanoamino acid metabolism - Thermotoga sp. RQ2
KEGG pathway trq00460
Organism: Thermotoga sp. RQ2 (Prokaryotes > Bacteria > Thermotogota > Thermotoga)
Projected from a reference pathway through KEGG orthologs, so not all of it need apply to this organism.
Class: Metabolism > Metabolism of other amino acids

Reactions
- Dhurrin => (S)-4-Hydroxymandelonitrile. Dhurrin + H2O <=> (S)-4-Hydroxymandelonitrile + beta-D-Glucose (R10035, EC 3.2.1.21). Catalysed by beta-glucosidase: TRQ2_0920; beta-glucosidase: TRQ2_0969.
- Glycine <=> L-Serine. 5,10-Methylenetetrahydrofolate + Glycine + H2O <=> Tetrahydrofolate + L-Serine (R00945, EC 2.1.2.1). Catalysed by glycine hydroxymethyltransferase: TRQ2_0207.
- Prunasin => Mandelonitrile. Prunasin + H2O <=> Mandelonitrile + D-Glucose (R02558, EC 3.2.1.21). Catalysed by beta-glucosidase: TRQ2_0920; beta-glucosidase: TRQ2_0969.
- Amygdalin => Prunasin. Prunasin + D-Glucose <=> Amygdalin + H2O (R02985, EC 3.2.1.21). Catalysed by beta-glucosidase: TRQ2_0920; beta-glucosidase: TRQ2_0969.
- Lotaustralin => (2R)-2-Hydroxy-2-methylbutanenitrile. Lotaustralin + H2O <=> (2R)-2-Hydroxy-2-methylbutanenitrile + beta-D-Glucose (R10039, EC 3.2.1.21). Catalysed by beta-glucosidase: TRQ2_0920; beta-glucosidase: TRQ2_0969.
- Linamarin => Acetone cyanohydrin. Linamarin + H2O <=> Acetone cyanohydrin + beta-D-Glucose (R10040, EC 3.2.1.21). Catalysed by beta-glucosidase: TRQ2_0920; beta-glucosidase: TRQ2_0969.
